UMP biosynthesis via de novo pathway in Saccharopolyspora spinosa

Class: Pyrimidine metabolism. Proteins placed by automatic annotation (unreviewed entries).

Sub-pathway: (S)-dihydroorotate from bicarbonate
Step 1 of 3: carbamoyl-phosphate synthase (glutamine-hydrolyzing) (EC 6.3.5.5); glutaminase (EC 3.5.1.2). Genes: carA (A8926_7219, A0A2N3Y869)
  hydrogencarbonate + L-glutamine + 2 ATP + H2O = carbamoyl phosphate + L-glutamate + 2 ADP + phosphate + 2 H(+) [RHEA:18633]
  L-glutamine + H2O = L-glutamate + NH4(+) [RHEA:15889]
Step 1 of 3: carbamoyl-phosphate synthase (glutamine-hydrolyzing) (EC 6.3.5.5); carbamoyl-phosphate synthase (ammonia) (EC 6.3.4.16). Genes: carB (A8926_7218, A0A2N3Y820)
  hydrogencarbonate + L-glutamine + 2 ATP + H2O = carbamoyl phosphate + L-glutamate + 2 ADP + phosphate + 2 H(+) [RHEA:18633]
  hydrogencarbonate + NH4(+) + 2 ATP = carbamoyl phosphate + 2 ADP + phosphate + 2 H(+) [RHEA:18029]
Step 2 of 3: aspartate carbamoyltransferase (EC 2.1.3.2). Genes: pyrB (A8926_7223, A0A2N3Y817)
  carbamoyl phosphate + L-aspartate = N-carbamoyl-L-aspartate + phosphate + H(+) [RHEA:20013]
Step 3 of 3: dihydroorotase (EC 3.5.2.3). Genes: pyrC (A8926_7221, A0A2N3Y858)
  (S)-dihydroorotate + H2O = N-carbamoyl-L-aspartate + H(+) [RHEA:24296]

Sub-pathway: UMP from orotate
Step 1 of 2: orotate phosphoribosyltransferase (EC 2.4.2.10). Genes: pyrE (A8926_0773, A0A2N3XRF2)
  orotidine 5'-phosphate + diphosphate = orotate + 5-phospho-alpha-D-ribose 1-diphosphate [RHEA:10380]
Step 2 of 2: orotidine-5'-phosphate decarboxylase (EC 4.1.1.23). Genes: A8926_7217 (A0A2N3Y878)
  orotidine 5'-phosphate + H(+) = UMP + CO2 [RHEA:11596]

Not placed at a step:
Other members. Genes: A8926_7149 (A0A2N3Y7V7)
